Organism: Janthinobacterium tructae. Proteins placed by automatic annotation (unreviewed entries).

Sub-pathway: 5-aminolevulinate from L-glutamyl-tRNA(Glu)
Step 1 of 2: glutamyl-tRNA reductase (EC 1.2.1.70). Genes: hemA (FJQ89_19130, A0A4Y6RGZ1)
  (S)-4-amino-5-oxopentanoate + tRNA(Glu) + NADP(+) = L-glutamyl-tRNA(Glu) + NADPH + H(+) [RHEA:12344]
Step 2 of 2: glutamate-1-semialdehyde 2,1-aminomutase (EC 5.4.3.8). Genes: hemL (FJQ89_14600, A0A4Y6RF15)
  (S)-4-amino-5-oxopentanoate = 5-aminolevulinate [RHEA:14265]

Sub-pathway: coproporphyrinogen-III from 5-aminolevulinate
Step 1 of 4: porphobilinogen synthase (EC 4.2.1.24). Genes: hemB (FJQ89_06015, A0A4Y6RAM0)
  2 5-aminolevulinate = porphobilinogen + 2 H2O + H(+) [RHEA:24064]
Step 2 of 4: hydroxymethylbilane synthase (EC 2.5.1.61). Genes: hemC (FJQ89_27010, A0A4Y6RN35)
  4 porphobilinogen + H2O = hydroxymethylbilane + 4 NH4(+) [RHEA:13185]
Step 3 of 4: uroporphyrinogen-III synthase (EC 4.2.1.75). Genes: FJQ89_27015 (A0A4Y6RN32)
  hydroxymethylbilane = uroporphyrinogen III + H2O [RHEA:18965]
Step 4 of 4: uroporphyrinogen decarboxylase (EC 4.1.1.37). Genes: hemE (FJQ89_17570, A0A4Y6RIA7)
  uroporphyrinogen III + 4 H(+) = coproporphyrinogen III + 4 CO2 [RHEA:19865]

Sub-pathway: protoporphyrinogen-IX from coproporphyrinogen-III (AdoMet route)
Step 1 of 1: coproporphyrinogen dehydrogenase (EC 1.3.98.3). Genes: hemN (FJQ89_18255, A0A4Y6RGT2)
  coproporphyrinogen III + 2 S-adenosyl-L-methionine = protoporphyrinogen IX + 2 5'-deoxyadenosine + 2 L-methionine + 2 CO2 [RHEA:15425]

Sub-pathway: protoporphyrinogen-IX from coproporphyrinogen-III (O2 route)
Step 1 of 1: coproporphyrinogen oxidase (EC 1.3.3.3). Genes: hemF (FJQ89_13720, A0A4Y6RFY9)
  coproporphyrinogen III + O2 + 2 H(+) = protoporphyrinogen IX + 2 CO2 + 2 H2O [RHEA:18257]

Sub-pathway: protoporphyrin-IX from protoporphyrinogen-IX
Step 1 of 1. Genes: FJQ89_16280 (A0A4Y6RFR5)
  protoporphyrinogen IX + 3 A = protoporphyrin IX + 3 AH2 [RHEA:62000]

Pathway: protoporphyrin-IX biosynthesis (porphyrin-containing compound metabolism) in Janthinobacterium tructae.
